One subsystem of Gut microbiome atlas model msp_0816c, a genome-scale metabolic model of unclassified Lachnospiraceae (metagenomic species pangenome msp_0816c): 36 reactions.
The model file names no subsystems; reactions are grouped by the subsystem or pathway that their identifiers have in BiGG, VMH, KEGG or MetaCyc, so a group may be only a fragment of its pathway.

1. Acetyl-CoA:carbon-dioxide ligase (ADP-forming), EC 6.4.1.2
   ATP + Acetyl-CoA + H2CO3 <=> ADP + Phosphate + H+ + Malonyl-CoA  (cytosol)

2. malonyl-ACP:[acyl-carrier-protein] transferase, EC 2.3.1.0, 2.3.1.39, 2.3.1.85, 2.3.1.86
   Malonyl-CoA + ACP <=> CoA + Malonyl-acyl-carrierprotein-  (cytosol)

3. Octanoyl-[acyl-carrier protein]:malonyl-[acyl-carrier-protein], EC 2.3.1.41, 2.3.1.85, 2.3.1.86, 2.3.1.179, 2.3.1.180
   H+ + Octanoyl-ACP + Malonyl-acyl-carrierprotein- => CO2 + 3-oxodecanoyl-acp + ACP  (cytosol)

4. (3R)-3-Hydroxydecanoyl-[acyl-carrier-protein]:NADP+ oxidoreductase, EC 1.1.1.100, 2.3.1.85, 2.3.1.86
   NADPH + H+ + 3-oxodecanoyl-acp => NADP + (R)-3-Hydroxydecanoyl-[acyl-carrier protein]  (cytosol)

5. (3R)-3-Hydroxybutanoyl-[acyl-carrier-protein] hydro-lyase, EC 2.3.1.85, 2.3.1.86, 4.2.1.58, 4.2.1.60, 4.2.1.61
   (R)-3-Hydroxydecanoyl-[acyl-carrier protein] <=> H2O + (2E)-Decenoyl-[acp]  (cytosol)

6. Decanoyl-[acyl-carrier protein]:malonyl-CoA, EC 1.3.1.9, 2.3.1.86
   NADH + H+ + (2E)-Decenoyl-[acp] => NAD + Decanoyl-ACP  (cytosol)

7. Decanoyl-[acyl-carrier protein]:malonyl-[acyl-carrier-protein], EC 2.3.1.41, 2.3.1.85, 2.3.1.86, 2.3.1.179, 2.3.1.180
   H+ + Decanoyl-ACP + Malonyl-acyl-carrierprotein- => CO2 + 3-oxododecanoyl-acp + ACP  (cytosol)

8. (3R)-3-Hydroxydodecanoyl-[acyl-carrier-protein]:NADP+ oxidoreductase, EC 1.1.1.100, 2.3.1.85, 2.3.1.86
   NADPH + H+ + 3-oxododecanoyl-acp => NADP + D-3-Hydroxydodecanoyl-[acp]  (cytosol)

9. (3R)-3-Hydroxybutanoyl-[acyl-carrier-protein] hydro-lyase, EC 2.3.1.85, 2.3.1.86, 4.2.1.58, 4.2.1.60, 4.2.1.61
   D-3-Hydroxydodecanoyl-[acp] <=> H2O + (2E)-Dodecenoyl-[acp]  (cytosol)

10. Dodecanoyl-[acyl-carrier protein]:malonyl-CoA, EC 1.3.1.9, 2.3.1.86
   NADH + H+ + (2E)-Dodecenoyl-[acp] => NAD + Dodecanoyl-ACP  (cytosol)

11. dodecanoyl-[acyl-carrier-protein]:malonyl-[acyl-carrier-protein], EC 2.3.1.41, 2.3.1.85, 2.3.1.86, 2.3.1.179, 2.3.1.180
   H+ + Dodecanoyl-ACP + Malonyl-acyl-carrierprotein- => CO2 + 3-oxotetradecanoyl-acp + ACP  (cytosol)

12. (3R)-3-Hydroxytetradecanoyl-[acyl-carrier-protein]:NADP+, EC 1.1.1.100, 2.3.1.85, 2.3.1.86
   NADPH + H+ + 3-oxotetradecanoyl-acp => NADP + HMA  (cytosol)

13. (3R)-3-Hydroxypalmitoyl-[acyl-carrier-protein] hydro-lyase, EC 2.3.1.85, 2.3.1.86, 4.2.1.61
   HMA <=> H2O + (2E)-Tetradecenoyl-[acp]  (cytosol)

14. Tetradecanoyl-[acyl-carrier protein]:malonyl-CoA, EC 1.3.1.9, 2.3.1.86
   NADH + H+ + (2E)-Tetradecenoyl-[acp] => NAD + Myristoyl-ACP  (cytosol)

15. Tetradecanoyl-[acyl-carrier protein]:malonyl-[acyl-carrier-protein], EC 2.3.1.41, 2.3.1.85, 2.3.1.86, 2.3.1.179, 2.3.1.180
   H+ + Myristoyl-ACP + Malonyl-acyl-carrierprotein- => CO2 + 3-oxohexadecanoyl-acp + ACP  (cytosol)

16. (3R)-3-Hydroxypalmitoyl-[acyl-carrier-protein]:NADP+ oxidoreductase, EC 1.1.1.100, 2.3.1.85, 2.3.1.86
   NADPH + H+ + 3-oxohexadecanoyl-acp => NADP + R-3-hydroxypalmitoyl-acyl-carrierprotein-  (cytosol)

17. (3R)-3-Hydroxypalmitoyl-[acyl-carrier-protein] hydro-lyase, EC 2.3.1.85, 2.3.1.86, 4.2.1.61
   R-3-hydroxypalmitoyl-acyl-carrierprotein- <=> H2O + (2E)-Hexadecenoyl-[acp]  (cytosol)

18. Hexadecanoyl-[acyl-carrier protein]:malonyl-CoA, EC 1.3.1.9, 2.3.1.86
   NADH + H+ + (2E)-Hexadecenoyl-[acp] => NAD + hexadecanoyl-acp  (cytosol)

19. Dodecanoyl-[acyl-carrier-protein] hydrolase, EC 3.1.2.21, 3.1.2.14
   H2O + Dodecanoyl-ACP => H+ + ddca + ACP  (cytosol)

20. fatty-acyl-ACP hydrolase, EC 3.1.2.14, 3.1.2.-
   H2O + Decanoyl-ACP => H+ + Decanoate + ACP  (cytosol)

21. butyryl-[acyl-carrier protein]:malonyl-[acyl-carrier-protein], EC 2.3.1.41, 2.3.1.85, 2.3.1.86, 2.3.1.179, 2.3.1.180
   H+ + Butyryl-ACP + Malonyl-acyl-carrierprotein- => CO2 + 3-Oxohexanoyl-[acp] + ACP  (cytosol)

22. (3R)-3-Hydroxyhexanoyl-[acyl-carrier-protein]:NADP+ oxidoreductase, EC 1.1.1.100, 2.3.1.85, 2.3.1.86
   NADPH + H+ + 3-Oxohexanoyl-[acp] => NADP + D-3-Hydroxyhexanoyl-[acp]  (cytosol)

23. (3R)-3-Hydroxybutanoyl-[acyl-carrier-protein] hydro-lyase, EC 2.3.1.85, 2.3.1.86, 4.2.1.58
   D-3-Hydroxyhexanoyl-[acp] <=> H2O + (2E)-Hexenoyl-[acp]  (cytosol)

24. Hexanoyl-[acyl-carrier protein]:malonyl-CoA, EC 1.3.1.9, 2.3.1.86
   NADH + H+ + (2E)-Hexenoyl-[acp] => NAD + Hexanoyl-ACP  (cytosol)

25. hexanoyl-[acyl-carrier protein]:malonyl-[acyl-carrier-protein], EC 2.3.1.41, 2.3.1.85, 2.3.1.86, 2.3.1.179, 2.3.1.180
   H+ + Hexanoyl-ACP + Malonyl-acyl-carrierprotein- => CO2 + 3-oxooctanoyl-acp + ACP  (cytosol)

26. (3R)-3-Hydroxyoctanoyl-[acyl-carrier-protein]:NADP+ oxidoreductase, EC 1.1.1.100, 2.3.1.85, 2.3.1.86
   NADPH + H+ + 3-oxooctanoyl-acp => NADP + (R)-3-Hydroxyoctanoyl-[acyl-carrier protein]  (cytosol)

27. (3R)-3-Hydroxybutanoyl-[acyl-carrier-protein] hydro-lyase, EC 2.3.1.85, 2.3.1.86, 4.2.1.58, 4.2.1.59, 4.2.1.61
   (R)-3-Hydroxyoctanoyl-[acyl-carrier protein] <=> H2O + (2E)-Octenoyl-[acp]  (cytosol)

28. Octanoyl-[acyl-carrier protein]:malonyl-CoA, EC 1.3.1.9, 2.3.1.86
   NADH + H+ + (2E)-Octenoyl-[acp] => NAD + Octanoyl-ACP  (cytosol)

29. fatty-acyl-ACP hydrolase, EC 3.1.2.14, 3.1.2.-
   H2O + Octanoyl-ACP => H+ + octanoate + ACP  (cytosol)

30. Acyl-[acyl-carrier-protein]:malonyl-[acyl-carrier-protein], EC 2.3.1.41, 2.3.1.85, 2.3.1.86, 2.3.1.179, 2.3.1.180
   H+ + Malonyl-acyl-carrierprotein- + Acetyl-ACP => CO2 + Acetoacetyl-ACP + ACP  (cytosol)

31. (3R)-3-Hydroxybutanoyl-[acyl-carrier protein]:NADP+ oxidoreductase, EC 1.1.1.100, 2.3.1.85, 2.3.1.86
   NADP + (R)-3-Hydroxybutanoyl-[acyl-carrier protein] <=> NADPH + H+ + Acetoacetyl-ACP  (cytosol)

32. (3R)-3-Hydroxybutanoyl-[acyl-carrier-protein] hydro-lyase, EC 4.2.1.58
   (R)-3-Hydroxybutanoyl-[acyl-carrier protein] <=> H2O + But-2-enoyl-[acyl-carrier protein]  (cytosol)

33. Butyryl-[acyl-carrier protein]:malonyl-CoA, EC 1.3.1.9, 2.3.1.86
   NADH + H+ + But-2-enoyl-[acyl-carrier protein] => NAD + Butyryl-ACP  (cytosol)

34. 3oxoacyl-acp reductase (c18:0), EC 1.1.1.100
   NADPH + H+ + 3-Oxostearoyl-[acp] => NADP + 3-Hydroxystearoyl-[acp]  (cytosol)

35. 3hydroxyacyl-acp dehydratase (c18:0), EC 4.2.1.-
   H2O + (2E)-Octadecenoyl-[acp] => 3-Hydroxystearoyl-[acp]  (cytosol)

36. rxn07579, EC 1.3.1.-
   NADH + H+ + (2E)-Octadecenoyl-[acp] => NAD + Stearoyl-[acyl-carrier protein]  (cytosol)

Subsystem: Fatty acid biosynthesis